Homologous recombination - Acidaminobacterium chupaoyuni
KEGG pathway achy03440
Organism: Acidaminobacterium chupaoyuni (Prokaryotes > Bacteria > Clostridia > Acidaminobacterium)
Projected from a reference pathway through KEGG orthologs, so not all of it need apply to this organism.
Only part of this genome's gene assignments is listed here.
Class: Genetic Information Processing > Replication and repair

Homologous recombination (HR) is essential for the accurate repair of DNA double-strand breaks (DSBs), potentially lethal lesions. HR takes place in the late S-G2 phase of the cell cycle and involves the generation of a single-stranded region of DNA, followed by strand invasion, formation of a Holliday junction, DNA synthesis using the intact strand as a template, branch migration and resolution. It is investigated that RecA/Rad51 family proteins play a central role. The breast cancer susceptibility protein Brca2 and the RecQ helicase BLM (Bloom syndrome mutated) are tumor suppressors that maintain genome integrity, at least in part, through HR.

Genes:
* recG (ACJA3I_11275): ATP-dependent DNA helicase RecG [K03655; EC 5.6.2.4]
